# Xylene degradation - Cycloclasticus sp. P1
KEGG pathway cyq00622
Organism: Cycloclasticus sp. P1 (Prokaryotes > Bacteria > other Gammaproteobacteria > Cycloclasticus)
Derived from the reference map by orthology, which does not show that the pathway is active here.
Class: Metabolism > Xenobiotics biodegradation and metabolism

## Catechol meta-cleavage, catechol => acetyl-CoA / 4-methylcatechol => propanoyl-CoA (module M00569, complete in this genome)
Step 1: Catechol => 2-Hydroxymuconate semialdehyde. Catechol + Oxygen <=> 2-Hydroxymuconate semialdehyde (R00816, EC 1.13.11.2). Catalysed by catechol 2,3-dioxygenase: xylE (Q91_0505).
Step 2: 2-Hydroxymuconate semialdehyde => 2-Hydroxymuconate. 2-Hydroxymuconate semialdehyde + NAD+ + H2O <=> 2-Hydroxymuconate + NADH + H+ (R02762, EC 1.2.1.85). Catalysed by aminomuconate-semialdehyde/2-hydroxymuconate-6-semialdehyde dehydrogenase: xylG (Q91_0507), lapC (Q91_1784).
Step 3: 2-Hydroxymuconate <=> gamma-Oxalocrotonate (R03966, EC 5.3.2.6). Catalysed by 4-oxalocrotonate tautomerase: nahJ (Q91_0512).
Step 4: gamma-Oxalocrotonate => 2-Hydroxy-2,4-pentadienoate. gamma-Oxalocrotonate <=> 2-Hydroxy-2,4-pentadienoate + CO2 (R02602, EC 4.1.1.77). Catalysed by 2-oxo-3-hexenedioate decarboxylase: Q91_0511.
Alternative to steps 2-4: 2-Hydroxymuconate semialdehyde => 2-Hydroxy-2,4-pentadienoate. 2-Hydroxy-2,4-pentadienoate + Formate <=> 2-Hydroxymuconate semialdehyde + H2O (R02604, EC 3.7.1.9). Catalysed by 2-hydroxymuconate-semialdehyde hydrolase: bphD1 (Q91_1790), Q91_2195, Q91_0515.
Step 5: 2-Hydroxy-2,4-pentadienoate => 4-Hydroxy-2-oxopentanoate. 2-Hydroxy-2,4-pentadienoate + H2O <=> 4-Hydroxy-2-oxopentanoate (R02601, EC 4.2.1.80). Catalysed by 2-oxopent-4-enoate/cis-2-oxohex-4-enoate hydratase: Q91_0508.
Step 6: 4-Hydroxy-2-oxopentanoate => Pyruvate + Acetaldehyde. Acetaldehyde + Pyruvate <=> 4-Hydroxy-2-oxopentanoate (R00750, EC 4.1.3.39). Catalysed by 4-hydroxy-2-oxovalerate/4-hydroxy-2-oxohexanoate aldolase: lapG (Q91_1491), Q91_0510.
Step 7: Acetaldehyde <=> Acetyl-CoA. Acetaldehyde + CoA + NAD+ <=> Acetyl-CoA + NADH + H+ (R00228, EC 1.2.1.10). Catalysed by acetaldehyde/propanal dehydrogenase: Q91_1490, nahO (Q91_0509).
Step 8: New starting compound: 4-Methylcatechol => 2-Hydroxy-5-methyl-cis,cis-muconic semialdehyde. 4-Methylcatechol + Oxygen <=> 2-Hydroxy-5-methyl-cis,cis-muconic semialdehyde (R05295, EC 1.13.11.2). Catalysed by catechol 2,3-dioxygenase: xylE.
Step 9: 2-Hydroxy-5-methyl-cis,cis-muconic semialdehyde => 2-Hydroxy-5-methyl-cis,cis-muconate. 2-Hydroxy-5-methyl-cis,cis-muconic semialdehyde + NAD+ + H2O <=> 2-Hydroxy-5-methyl-cis,cis-muconate + NADH + H+ (R05353, EC 1.2.1.85). Catalysed by aminomuconate-semialdehyde/2-hydroxymuconate-6-semialdehyde dehydrogenase: xylG, lapC.
Step 10: 2-Hydroxy-5-methyl-cis,cis-muconate <=> 2-Oxo-5-methyl-cis-muconate (R05389, EC 5.3.2.6). Catalysed by 4-oxalocrotonate tautomerase: nahJ.
Step 11: 2-Oxo-5-methyl-cis-muconate => 2-Hydroxy-cis-hex-2,4-dienoate. 2-Oxo-5-methyl-cis-muconate <=> 2-Hydroxy-cis-hex-2,4-dienoate + CO2 (R05374, EC 4.1.1.77). Catalysed by 2-oxo-3-hexenedioate decarboxylase: Q91_0511.
Alternative to steps 9-11: 2-Hydroxy-5-methyl-cis,cis-muconic semialdehyde => 2-Hydroxy-cis-hex-2,4-dienoate. 2-Hydroxy-5-methyl-cis,cis-muconic semialdehyde + H2O <=> Formate + 2-Hydroxy-cis-hex-2,4-dienoate (R05865, EC 3.7.1.9). Catalysed by 2-hydroxymuconate-semialdehyde hydrolase: bphD1, Q91_2195, Q91_0515.
Step 12: 2-Hydroxy-cis-hex-2,4-dienoate => 4-Hydroxy-2-oxohexanoic acid. 2-Hydroxy-cis-hex-2,4-dienoate + H2O <=> 4-Hydroxy-2-oxohexanoic acid (R05864, EC 4.2.1.132). Catalysed by 2-oxopent-4-enoate/cis-2-oxohex-4-enoate hydratase: Q91_0508.
Step 13: 4-Hydroxy-2-oxohexanoic acid => Pyruvate + Propanal. Propanal + Pyruvate <=> 4-Hydroxy-2-oxohexanoic acid (R05298, EC 4.1.3.43). Catalysed by 4-hydroxy-2-oxovalerate/4-hydroxy-2-oxohexanoate aldolase: lapG, Q91_0510.
Step 14: Propanal <=> Propanoyl-CoA. Propanal + NAD+ + CoA <=> Propanoyl-CoA + NADH + H+ (R09097, EC 1.2.1.87). Catalysed by acetaldehyde/propanal dehydrogenase: Q91_1490, nahO.

## Benzoate degradation, benzoate => catechol / methylbenzoate => methylcatechol (module M00551, partly present)
Step 1: Benzoate => (1R,6S)-1,6-Dihydroxycyclohexa-2,4-diene-1-carboxylate. Benzoate + NADH + H+ + Oxygen <=> (1R,6S)-1,6-Dihydroxycyclohexa-2,4-diene-1-carboxylate + NAD+ (R05621, EC 1.14.12.10). Catalysed by benzoate/toluate 1,2-dioxygenase subunit alpha: Q91_0968, benA (Q91_0500); benzoate/toluate 1,2-dioxygenase subunit beta: Q91_0969, cbeB (Q91_0501), Q91_2192.
Step 2: (1R,6S)-1,6-Dihydroxycyclohexa-2,4-diene-1-carboxylate => Catechol. (1R,6S)-1,6-Dihydroxycyclohexa-2,4-diene-1-carboxylate + NAD+ <=> Catechol + NADH + CO2 + H+ (R00813, EC 1.3.1.25). Catalysed by dihydroxycyclohexadiene carboxylate dehydrogenase: Q91_2245.
Step 3: New starting compound: Toluate => cis-1,2-Dihydroxy-4-methylcyclohexa-3,5-diene-1-carboxylate. Toluate + Oxygen + NADH + H+ <=> cis-1,2-Dihydroxy-4-methylcyclohexa-3,5-diene-1-carboxylate + NAD+ (R05290, EC 1.14.12.-). Catalysed by benzoate/toluate 1,2-dioxygenase subunit alpha: Q91_0968, benA; benzoate/toluate 1,2-dioxygenase subunit beta: Q91_0969, cbeB, Q91_2192.
Step 4: cis-1,2-Dihydroxy-4-methylcyclohexa-3,5-diene-1-carboxylate => 4-Methylcatechol. cis-1,2-Dihydroxy-4-methylcyclohexa-3,5-diene-1-carboxylate + NAD+ <=> 4-Methylcatechol + CO2 + NADH + H+ (R05292, EC 1.3.1.67). Catalysed by dihydroxycyclohexadiene carboxylate dehydrogenase: Q91_2245.
Step 5: New starting compound: o-Toluate => 1,2-Dihydroxy-6-methylcyclohexa-3,5-dienecarboxylate. o-Toluate + Oxygen + NADH + H+ <=> 1,2-Dihydroxy-6-methylcyclohexa-3,5-dienecarboxylate + NAD+ (R05428, EC 1.14.12.-). Catalysed by benzoate/toluate 1,2-dioxygenase subunit alpha: Q91_0968, benA; benzoate/toluate 1,2-dioxygenase subunit beta: Q91_0969, cbeB, Q91_2192.
Step 6: 1,2-Dihydroxy-6-methylcyclohexa-3,5-dienecarboxylate => 2,3-Dihydroxytoluene. 1,2-Dihydroxy-6-methylcyclohexa-3,5-dienecarboxylate + NAD+ <=> 2,3-Dihydroxytoluene + NADH + CO2 + H+ (R05314, EC 1.3.1.68). Catalysed by dihydroxycyclohexadiene carboxylate dehydrogenase: Q91_2245.
Step 7: New starting compound: m-Methylbenzoate => 1,6-Dihydroxy-5-methylcyclohexa-2,4-dienecarboxylate. m-Methylbenzoate + NADH + Oxygen + H+ <=> 1,6-Dihydroxy-5-methylcyclohexa-2,4-dienecarboxylate + NAD+ (R05665, EC 1.14.12.-). Catalysed by benzoate/toluate 1,2-dioxygenase subunit alpha: Q91_0968, benA; benzoate/toluate 1,2-dioxygenase subunit beta: Q91_0969, cbeB, Q91_2192.
Step 8: 1,6-Dihydroxy-5-methylcyclohexa-2,4-dienecarboxylate => 2,3-Dihydroxytoluene. 1,6-Dihydroxy-5-methylcyclohexa-2,4-dienecarboxylate + NAD+ <=> 2,3-Dihydroxytoluene + CO2 + NADH + H+ (R05309, EC 1.3.1.-). Catalysed by dihydroxycyclohexadiene carboxylate dehydrogenase: Q91_2245.

## Further reactions
4-Methylbenzyl alcohol => p-Tolualdehyde. 4-Methylbenzyl alcohol + NAD+ <=> p-Tolualdehyde + NADH + H+ (R05282, EC 1.1.1.90). Catalysed by aryl-alcohol dehydrogenase: xylB1 (Q91_1897), xylB2 (Q91_1901).
2-Methylbenzyl alcohol => 2-Methylbenzaldehyde. 2-Methylbenzyl alcohol + NAD+ <=> 2-Methylbenzaldehyde + NADH + H+ (R05348, EC 1.1.1.90). Catalysed by aryl-alcohol dehydrogenase: xylB1, xylB2.
3-Methylbenzyl alcohol => 3-Methylbenzaldehyde. 3-Methylbenzyl alcohol + NAD+ <=> 3-Methylbenzaldehyde + NADH + H+ (R05347, EC 1.1.1.90). Catalysed by aryl-alcohol dehydrogenase: xylB1, xylB2.
2,3-Dihydroxy-p-cumate => 2-Hydroxy-3-carboxy-6-oxo-7-methylocta-2,4-dienoate. 2,3-Dihydroxy-p-cumate + Oxygen <=> 2-Hydroxy-3-carboxy-6-oxo-7-methylocta-2,4-dienoate (R05248, EC 1.13.11.-). Catalysed by 2,3-dihydroxy-p-cumate/2,3-dihydroxybenzoate 3,4-dioxygenase: Q91_1899.
Toluate => cis-1,2-Dihydroxy-4-methylcyclohexa-3,5-diene-1-carboxylate. Toluate + Oxygen + NADPH + H+ <=> cis-1,2-Dihydroxy-4-methylcyclohexa-3,5-diene-1-carboxylate + NADP+ (R05291, EC 1.14.12.-). Catalysed by benzoate/toluate 1,2-dioxygenase subunit alpha: Q91_0968, benA; benzoate/toluate 1,2-dioxygenase subunit beta: Q91_0969, cbeB, Q91_2192.
cis-1,2-Dihydroxy-4-methylcyclohexa-3,5-diene-1-carboxylate => 4-Methylcatechol. cis-1,2-Dihydroxy-4-methylcyclohexa-3,5-diene-1-carboxylate + NADP+ <=> 4-Methylcatechol + CO2 + NADPH + H+ (R05293, EC 1.3.1.67). Catalysed by dihydroxycyclohexadiene carboxylate dehydrogenase: Q91_2245.
2,3-Dihydroxytoluene => 2-Hydroxy-6-keto-2,4-heptadienoate. 2,3-Dihydroxytoluene + Oxygen <=> 2-Hydroxy-6-keto-2,4-heptadienoate (R04089, EC 1.13.11.2). Catalysed by catechol 2,3-dioxygenase: xylE.

## Modules complete in this genome
Catechol meta-cleavage, catechol => acetyl-CoA / 4-methylcatechol => propanoyl-CoA (M00569)
